One subsystem of Gut microbiome atlas model msp_0737, a genome-scale metabolic model of unclassified Clostridiales Family XIII. Incertae Sedis (metagenomic species pangenome msp_0737): 3 reactions.
The model file names no subsystems; reactions are grouped by the subsystem or pathway that their identifiers have in BiGG, VMH, KEGG or MetaCyc, so a group may be only a fragment of its pathway.

1. gamma-Amino-gamma-cyanobutanoate aminohydrolase, EC 3.5.5.1
   NH3 + L-Glutamate -> 2 H2O + H+ + 4-Amino-4-cyanobutanoic acid  (cytosol)

2. alpha-Aminopropiononitrile aminohydrolase, EC 3.5.5.1
   NH3 + Alanine -> 2 H2O + H+ + alpha-Aminopropiononitrile  (cytosol)

3. nitrilase, EC 3.5.5.1
   NH3 + L-Alanine -> 2 H2O + H+ + alpha-Aminopropiononitrile  (cytosol)

Subsystem: Cyanoamino acid metabolism